palmitate biosynthesis II (bacteria and plant cytoplasm) in Chlorella ohadii
Subsystem of Chlorella Ohadii GEM (fayazsoleymani/c_ohadii_GEM), a genome-scale metabolic model of Chlorella ohadii. It holds 29 reactions and 18 genes.

1. (3R)-3-hydroxybutanoyl-[acyl-carrier protein] dehydratase;(3R)-3-hydroxybutanoyl-[acp] dehydratase;(R)-3-hydroxybutanoyl-[acyl-carrier protein] hydro-lyase, EC 4.2.1.59
   Beta-3-hydroxybutyryl-ACPs -> Crotonyl-ACPs + H2O  (chloroplast)
   Genes: KAI7835759.1

2. crotonyl-[acyl-carrier-protein] reductase (NADH);crotonyl-[acp] reductase, EC 1.3.1.9
   Crotonyl-ACPs + H+ + NADH -> NAD+ + Butanoyl-ACPs  (chloroplast)
   Genes: KAI7843055.1

3. beta-ketohexanoyl-[acp] synthase;butyryl-[acp]:malonyl-[acyl-carrier protein] C-acyltransferase (decarboxylating);3-oxo-hexanoyl-[acp] synthase, EC 2.3.1.179, 2.3.1.41
   H+ + Malonyl-[acyl-carrier protein] + Butanoyl-ACPs -> 3-oxo-hexanoyl-ACPs + CO2 + Acyl-carrier protein  (chloroplast)
   Genes: KAI7840744.1 or KAI7840743.1

4. 3-oxotehexanoyl-[acyl-carrier protein] reductase;(R)-3-hydroxyhexanoyl-[acp] reductase;(R)-3-hydroxyhexanoyl-[acyl-carrier-protein]:NADP+ oxidoreductase_chloroplast, EC 1.1.1.100
   3-oxo-hexanoyl-ACPs + H+ + NADPH -> R-3-hydroxyhexanoyl-ACPs + NADP+  (chloroplast)
   Genes: KAI7836863.1 or KAI7842249.1

5. (3R)-3-hydroxyhexanoyl-[acp] dehydratase;(R)3-hydroxyhexanoyl-[acp]-[acyl-carrier protein]hydro-lyase (trans-hex-2-enoyl-[acyl-carrier-protein]-forming);(3R)-3-hydroxyhexanoyl-[acyl-carrier protein] dehydratase;(R)-3-hydroxyhexanoyl-[acp] dehydratase, EC 4.2.1.59
   R-3-hydroxyhexanoyl-ACPs -> Hex-2-enoyl-ACPs + H2O  (chloroplast)
   Genes: KAI7835759.1

6. hexanoyl-[acp] reductase;hexanoyl-[acyl-carrier-protein] reductase, EC 1.3.1.9
   Hex-2-enoyl-ACPs + H+ + NADH -> NAD+ + Hexanoyl-ACPs  (chloroplast)
   Genes: KAI7843055.1

7. 3-oxo-octanoyl-[acp] synthase;hexanoyl-[acp]:malonyl-[acyl-carrier protein] C-acyltransferase (decarboxylating);beta-ketooctanoyl-[acp] synthase, EC 2.3.1.179, 2.3.1.41
   H+ + Malonyl-[acyl-carrier protein] + Hexanoyl-ACPs -> CO2 + 3-Oxo-octanoyl-ACPs + Acyl-carrier protein  (chloroplast)
   Genes: KAI7840744.1 or KAI7840743.1

8. (R)-3-hydroxyoctanoyl-[acp] reductase;(R)-3-hydroxyoctanoyl-[acyl-carrier-protein]:NADP+ oxidoreductase;3-oxooctanoyl-[acyl-carrier protein] reductase_chloroplast, EC 1.1.1.100
   H+ + NADPH + 3-Oxo-octanoyl-ACPs -> NADP+ + 3-Hydroxy-octanoyl-ACPs  (chloroplast)
   Genes: KAI7836863.1 or KAI7842249.1

9. (3R)-3-hydroxyoctanoyl-[acyl-carrier protein] dehydratase;(3R)-3-hydroxyoctanoyl-[acp] dehydratase;(R)3-hydroxyoctanoyl-[acp]-[acyl-carrier protein]hydro-lyase (trans-oct-2-enoyl-[acyl-carrier-protein]-forming), EC 4.2.1.59
   3-Hydroxy-octanoyl-ACPs -> 2-Octenoyl-ACPs + H2O  (chloroplast)
   Genes: KAI7835759.1

10. octanoyl-[acp] reductase;octanoyl-[acyl-carrier-protein] reductase, EC 1.3.1.9
   2-Octenoyl-ACPs + H+ + NADH -> Octanoyl-ACPs + NAD+  (chloroplast)
   Genes: KAI7843055.1

11. beta-ketodecanoyl-[acp] synthase;octanoyl-[acp]:malonyl-[acyl-carrier protein] C-acyltransferase (decarboxylating);3-oxodecanoyl-[acp] synthase, EC 2.3.1.179, 2.3.1.41
   Octanoyl-ACPs + H+ + Malonyl-[acyl-carrier protein] -> CO2 + 3-oxo-decanoyl-ACPs + Acyl-carrier protein  (chloroplast)
   Genes: KAI7840744.1 or KAI7840743.1

12. 3-oxodecanoyl-[acyl-carrier protein] reductase;(R)-3-hydroxydecanoyl-[acp] reductase;(R)-3-hydroxydecanoyl-[acyl-carrier-protein]:NADP+ oxidoreductase_chloroplast, EC 1.1.1.100
   H+ + NADPH + 3-oxo-decanoyl-ACPs -> NADP+ + Beta-hydroxydecanoyl-ACPs  (chloroplast)
   Genes: KAI7836863.1 or KAI7842249.1

13. (R)-3-hydroxydecanoyl-[acp] dehydratase;(3R)-3-hydroxydecanoyl-[acyl-carrier protein] dehydratase;3-hydroxydecanoyl-[acp] dehydrase;(3R)-3-hydroxydecanoyl-[acp] dehydratase;(R)3-hydroxydecenoyl-[acp]-[acyl-carrier protein]hydro-lyase (trans-Delta2-decenoyl-[acyl-carrier-protein]-forming), EC 4.2.1.59
   Beta-hydroxydecanoyl-ACPs -> Trans-D2-decenoyl-ACPs + H2O  (chloroplast)
   Genes: KAI7835759.1

14. decanoyl-[acyl-carrier-protein] reductase;decanoyl-[acp] reductase, EC 1.3.1.9
   Trans-D2-decenoyl-ACPs + H+ + NADH -> NAD+ + Decanoyl-ACPs  (chloroplast)
   Genes: KAI7843055.1

15. 3-oxo-dodecanoyl-[acp] synthase;beta-ketododecanoyl-[acp] synthase;decanoyl-[acp]:malonyl-[acyl-carrier protein] C-acyltransferase (decarboxylating), EC 2.3.1.179, 2.3.1.41
   H+ + Malonyl-[acyl-carrier protein] + Decanoyl-ACPs -> CO2 + 3-oxo-dodecanoyl-ACPs + Acyl-carrier protein  (chloroplast)
   Genes: KAI7840744.1 or KAI7840743.1

16. (R)-3-hydroxydodecanoyl-[acp] reductase;(R)-3-hydroxydodecanoyl-[acyl-carrier-protein]:NADP+ oxidoreductase;3-oxododecanoyl-[acyl-carrier protein] reductase_chloroplast, EC 1.1.1.100
   H+ + NADPH + 3-oxo-dodecanoyl-ACPs -> NADP+ + R-3-hydroxydodecanoyl-ACPs  (chloroplast)
   Genes: KAI7836863.1 or KAI7842249.1

17. (R)-3-hydroxydodecanoyl-[acp] dehydratase;(3R)-3-hydroxydodecanoyl-[acyl-carrier protein] dehydratase;(3R)-3-hydroxydodecanoyl dehydratase;(3R)-3-hydroxydodecanoyl-[acp] dehydratase;(R)3-hydroxydodecanoyl-[acp]-[acyl-carrier protein]hydro-lyase (trans-dodeca-2-enoyl-[acyl-carrier-protein]-forming), EC 4.2.1.59
   R-3-hydroxydodecanoyl-ACPs -> Dodec-2-enoyl-ACPs + H2O  (chloroplast)
   Genes: KAI7835759.1

18. dodecanoyl-[acp] reductase;dodeconyl-[acp] reductase;dodecanoyl-[acyl-carrier-protein] reductase, EC 1.3.1.9
   Dodec-2-enoyl-ACPs + H+ + NADH -> NAD+ + Dodecanoyl-ACPs  (chloroplast)
   Genes: KAI7843055.1

19. a dodecanoyl-[acp]:malonyl-[acyl-carrier protein] C-acyltransferase (decarboxylating);3-oxo-meristoyl-[acp] synthase;beta-ketomeristoyl-[acp] synthase, EC 2.3.1.41, 2.3.1.179
   H+ + Malonyl-[acyl-carrier protein] + Dodecanoyl-ACPs -> CO2 + Acyl-carrier protein + 3-oxo-myristoyl-ACPs  (chloroplast)
   Genes: KAI7840744.1 or KAI7840743.1

20. (R)-3-hydroxymyristoyl-[acp] reductase;(R)-3-hydroxymyristoyl-[acyl-carrier-protein]:NADP+ oxidoreductase;3-oxotetradecanoyl-[acyl-carrier protein] reductase_chloroplast, EC 1.1.1.100
   H+ + NADPH + 3-oxo-myristoyl-ACPs -> NADP+ + R-3-hydroxymyristoyl-ACPs  (chloroplast)
   Genes: KAI7836863.1 or KAI7842249.1

21. (R)3-hydroxymyristoyl-[acp]-[acyl-carrier protein]hydro-lyase (trans-tetradeca-2-enoyl-[acyl-carrier-protein]-forming);(3R)-3-hydroxytetradecanoyl-[acp] dehydratase;(R)-3-hydroxymyristoyl-[acp] dehydratase;(3R)-3-hydroxymyristoyl-[acyl-carrier protein] dehydratase, EC 4.2.1.59
   R-3-hydroxymyristoyl-ACPs -> Tetradec-2-enoyl-ACPs + H2O  (chloroplast)
   Genes: KAI7835759.1

22. myristoyl-[acp] reductase;myristoyl-[acyl-carrier-protein] reductase, EC 1.3.1.9
   Tetradec-2-enoyl-ACPs + H+ + NADH -> Myristoyl-ACPs + NAD+  (chloroplast)
   Genes: KAI7843055.1

23. beta-ketopalmityl-[acp] synthase;myristoyl-[acyl-carrier protein]:malonyl-[acyl-carrier protein] C-acyltransferase (decarboxylating);3-oxo-palmitoyl-[acp] synthase, EC 2.3.1.179, 2.3.1.41
   Myristoyl-ACPs + H+ + Malonyl-[acyl-carrier protein] -> 3-oxo-palmitoyl-ACPs + CO2 + Acyl-carrier protein  (chloroplast)
   Genes: KAI7840744.1 or KAI7840743.1

24. (R)-3-hydroxypalmitoyl-[acyl-carrier-protein]:NADP+ oxidoreductase;(R)-3-hydroxypalmitoyl-[acp] reductase_chloroplast, EC 1.1.1.100
   3-oxo-palmitoyl-ACPs + H+ + NADPH -> NADP+ + R-3-Hydroxypalmitoyl-ACPs  (chloroplast)
   Genes: KAI7836863.1 or KAI7842249.1

25. 3-hydroxypalmitoyl-[acp] dehydratase;(3R)-3-hydroxypalmitoyl-[acyl-carrier protein] dehydratase, EC 4.2.1.59
   R-3-Hydroxypalmitoyl-ACPs -> 2-Hexadecenoyl-ACPs + H2O  (chloroplast)
   Genes: KAI7835759.1

26. palmitoyl-[acp] reductase;palmitoyl-[acyl-carrier-protein] reductase, EC 1.3.1.9
   2-Hexadecenoyl-ACPs + H+ + NADH -> NAD+ + Palmitoyl-ACPs  (chloroplast)
   Genes: KAI7843055.1

27. acetoacetyl-[acp] reductase;acetoacyl-[acp] reductase;acetoacetyl-[acyl-carrier-protein]:NADPH+ oxidoreductase;acetoacetyl-[acyl-carrier protein] reductase, EC 1.1.1.100
   Acetoacetyl-ACPs + H+ + NADPH -> NADP+ + Beta-3-hydroxybutyryl-ACPs  (mitochondrion)
   Genes: KAI7836863.1 or KAI7842249.1

28. palmitate:CoA ligase (AMP-forming);palmitate-CoA ligase, EC 6.2.1.3
   coenzyme A + palmitate + ATP -> AMP + diphosphate + palmitoyl-CoA  (cytoplasm)
   Genes: KAI7835839.1 or KAI7841264.1 or KAI7842010.1 or KAI7842011.1 or KAI7842012.1 or KAI7842469.1 or KAI7845744.1 or KAI7845921.1

29. RXN-9549_mitochondrion, EC 3.1.2.14
   H2O + Palmitoyl-ACPs -> H+ + Acyl-carrier protein + palmitate  (mitochondrion)
   Genes: (KAI7835373.1 and KAI7839836.1 and KAI7841988.1) or KAI7844434.1